Lactobacillus parakefiri strain OG2 (Tjmoutinho/Lactobacillus): Terpenoid backbone biosynthesis
Organism: Lentilactobacillus parakefiri
10 reactions and 13 genes.
The model file names no subsystems; reactions are grouped by the subsystem or pathway that their identifiers have in BiGG, VMH, KEGG or MetaCyc, so a group may be only a fragment of its pathway.

reaction | equation | compartment | EC | gene rule | PMID
ATP:4-(Cytidine 5'-diphospho)-2-C-methyl-D-erythritol 2-phosphotransferase | ATP + 4--cytidine5-diphospho-2-C-methyl-D-erythritol <=> ADP + H+ + 2-phospho-4--cytidine5-diphospho-2-C-methyl-D-erythritol | cytosol | 2.7.1.148 | 152332_._4_._peg_._692 | -
ATP:(R)-mevalonate 5-phosphotransferase | ATP + Mevalonic acid <=> ADP + H+ + 5-phosphomevalonate | cytosol | 2.7.1.36 | (152332_._4_._peg_._2312 or 152332_._4_._peg_._3004) or 152332_._4_._peg_._1337 | -
ATP:(R)-5-phosphomevalonate phosphotransferase | ATP + H+ + 5-phosphomevalonate <=> ADP + 5-diphosphomevalonate | cytosol | 2.7.4.2 | 152332_._4_._peg_._3002 | -
ATP:(R)-5-diphosphomevalonate carboxy-lyase (adding ATP; isopentenyl-diphosphate-forming) | ATP + 5-diphosphomevalonate => ADP + Phosphate + CO2 + Isopentenyldiphosphate | cytosol | 4.1.1.33 | 152332_._4_._peg_._3003 | -
Isopentenyl-diphosphate delta3-delta2-isomerase | Isopentenyldiphosphate <=> DMAPP | cytosol | 5.3.3.2 | (152332_._4_._peg_._1236 or 152332_._4_._peg_._2414) or 152332_._4_._peg_._3001 | -
Dimethylallyl-diphosphate:isopentenyl-diphosphate | Isopentenyldiphosphate + DMAPP => PPi + H+ + Geranyldiphosphate | cytosol | 2.5.1.1 | 152332_._4_._peg_._1570 | -
Geranyl-diphosphate:isopentenyl-diphosphate geranyltrans-transferase | Isopentenyldiphosphate + Geranyldiphosphate => PPi + H+ + Farnesyldiphosphate | cytosol | 2.5.1.10 | 152332_._4_._peg_._1570 or 152332_._4_._peg_._1570 | -
Undecaprenyl diphosphate synthase | 8 Isopentenyldiphosphate + Farnesyldiphosphate <=> 8 PPi + 8 H+ + Bactoprenyl diphosphate | cytosol | 2.5.1.31 | 152332_._4_._peg_._899 | -
(2E,6E)-farnesyl-diphosphate:isopentenyl-diphosphate farnesyltranstransferase (adding 3 isopentenyl units) | 3 Isopentenyldiphosphate + Farnesyldiphosphate => 3 PPi + 3 H+ + all-trans-Hexaprenyl diphosphate | cytosol | 2.5.1.83 | - | -
(R)-Mevalonate:NAD+ oxidoreductase (CoA-acetylating) | 2 NAD + CoA + Mevalonic acid <=> 2 NADH + 2 H+ + HMG-CoA | cytosol | 1.1.1.88 | 152332_._4_._peg_._1057 or 152332_._4_._peg_._683 | -